One subsystem of Gut microbiome atlas model msp_0887, a genome-scale metabolic model of unclassified Lachnospiraceae (metagenomic species pangenome msp_0887): 4 reactions.
The model file names no subsystems; reactions are grouped by the subsystem or pathway that their identifiers have in BiGG, VMH, KEGG or MetaCyc, so a group may be only a fragment of its pathway.

1. Taurocholate amidohydrolase, EC 3.5.1.24
   H2O + Taurocholate ⇌ Taurine + Cholate  (cytosol)

2. chenodeoxycholoyltaurine amidohydrolase, EC 3.5.1.24, 3.5.1.74
   H2O + Taurochenodeoxycholate ⇌ Taurine + Chenodiol  (cytosol)

3. Glycochenodeoxycholate amidohydrolase, EC 3.5.1.24
   H2O + Glycochenodeoxycholate ⇌ Glycine + Chenodiol  (cytosol)

4. Glycocholate amidohydrolase, EC 3.5.1.24
   H2O + Glycocholate ⇌ Glycine + Cholate  (cytosol)

Subsystem: Primary bile acid biosynthesis